Gut microbiome atlas model msp_1485: Phenylalanine metabolism
Organism: unclassified Christensenellaceae-Catabacteriaceae (metagenomic species pangenome msp_1485)
3 reactions.
The model file names no subsystems; reactions are grouped by the subsystem or pathway that their identifiers have in BiGG, VMH, KEGG or MetaCyc, so a group may be only a fragment of its pathway.

1. L-Phenylalanine:2-oxoglutarate aminotransferase (rxn00493), EC 2.6.1.1, 2.6.1.1, 2.6.1.9, 2.6.1.5, 2.6.1.57, 2.6.1.58, 2.6.1.9
   2-Oxoglutarate + L-Phenylalanine ⇌ L-Glutamate + Phenylpyruvate  (cytosol)

2. Phenylpropanoate:NAD+ delta2-oxidoreductase (rxn01610), EC 1.3.1.31
   NADH + H+ + (E)-Cinnamate → NAD + Phenylpropanoate  (cytosol)

3. Phenylacetate:CoA ligase (rxn01842), EC 6.2.1.30
   ATP + CoA + PACT → PPi + AMP + Phenylacetyl-CoA  (cytosol)